serotonin and melatonin biosynthesis

Organism: Ricinus communis
Source: CastorbeanCyc enzyme list, placed on PMN pathways by enzyme name (computationally predicted pathway/genome database)

Reactions in order:
1. (6R)-L-erythro-5,6,7,8-tetrahydrobiopterin + L-tryptophan + dioxygen => 5-hydroxy-L-tryptophan + 4a-hydroxy-L-erythro-5,6,7,8-tetrahydrobiopterin (EC 1.14.16.4; TRYPTOPHAN-5-MONOOXYGENASE-RXN)
   no enzyme is linked to this step in the database
2. 5-hydroxy-L-tryptophan + H+ => serotonin + CO2 (EC 4.1.1.28; RXN3DJ-170)
   enzyme: 5-hydroxy-L-tryptophan decarboxylase, encoded by 28725.T000001
3. acetyl-CoA + serotonin => H+ + coenzyme A + N-acetyl-serotonin (EC 2.3.1.87; RXN3DJ-35528)
   no enzyme is linked to this step in the database
4. S-adenosyl-L-methionine + N-acetyl-serotonin => H+ + S-adenosyl-L-homocysteine + melatonin (EC 2.1.1.4; ACETYLSEROTONIN-O-METHYLTRANSFERASE-RXN)
   enzyme: hydroxyindole O-methyltransferase, encoded by 55162.T000001, 59857.T000001, 30091.T000001, 30091.T000003, 30091.T000004, 30091.T000005, 30091.T000007, 29243.T000001, 29243.T000002, 33594.T000001

Genes (11): 28725.T000001, 55162.T000001, 59857.T000001, 30091.T000001, 30091.T000003, 30091.T000004, 30091.T000005, 30091.T000007, 29243.T000001, 29243.T000002, 33594.T000001

Identifier: PWY-6030
Pathway class: Hormone, Neurotransmitter, and Signaling Molecule Biosynthesis
Evidence in the reference record: computational

Summary (from the reference record of this pathway):
Background Serotonin and melatonin are both derived from the amino acid L-tryptophan. Serotonin is a monoamine neurotransmitter found in the CNS and gut. In the CNS, it is causally involved in the regulation of mood, sleep, appetite, memory and learning [PMID 16615082]. Modulation of serotonin at synapses is the modus operandi of several classes of antidepressants. Serotonin in the periphery is expressed in the enterochromaffin cells of the gastrointestinal tract and regulates gut motility. Released from the enterochromaffin cells, it is taken up by platelets and plays a role in primary homeostasis and cell mediated immune responses [PMID 19630576]. Circulating serotonin derived from peripheral tissues is primarily metabolized in the liver to 5-hydroxyindole acetate, which is excreted in the urine, see serotonin degradation. Melatonin is a hormone regulating a number of different physiological functions including sleep induction, circadian rhythm, oxidative stress and immune response [PMID 9674691]. It is synthesized nocturnally in the pineal gland [PMID 20478436]. About this Pathway The biosynthesis of serotonin and melatonin utilize some common reactions starting from L-tryptophan. Tryptophan hydroxylase catalyzes the rate-limiting step of serotonin biosynthesis, the oxidation of L-tryptophan to 5-hydroxy-L-tryptophan [PMID 12379098]. The reaction, which occurs in the presence of molecular oxygen, requires tetrahydrobiopterin as a cofactor. Aromatic L-amino-acid decarboxylase is a pyridoxal 5-phosphate (PLP)-dependent enzyme that catalyzes the decarboxylation of 5-hydroxy-L-tryptophan to the indoleamine serotonin [PMID 1540578]. Serotonin N-acetyltransferase catalyzes the N-acetylation of serotonin to N-acetylserotonin, the rate-limiting step in melatonin synthesis. It is this enzyme which controls the circadian rhythm of melatonin production by the pineal gland. In all vertebrates, enzyme activity is highest at night time and activity decreases very rapidly upon exposure to light [PMID 9238858]. Rhythms in the mammalian pineal gland are set by afferent information derived from the endogenous clock in the hypothalamic suprachiasmatic nucleus (SCN). Acetylserotonin O-methyltransferase is the last enzyme of the melatonin biosynthesis pathway, catalyzing the transfer of a methyl group from S-adenosyl-L-methionine onto N-acetyl-serotonin, to produce melatonin. Melatonin levels are under strong genetic influence and have heterogeneous expression among individuals [PMID 21517957]. Abnormal melatonin synthesis has been reported as a risk factor for a variety of medical conditions, such as diabetes and psychiatric disorders [PMID 18516223].
